Organism: Egretta garzetta. Proteins placed by automatic annotation (unreviewed entries).

Other members. Genes: Z169_10624 (A0A091IPL4), Z169_00872 (A0A091ITG5), Z169_00184 (A0A091ITQ4), Z169_00816 (A0A091IWG6), Z169_01304 (A0A091IX58), Z169_13578 (A0A091J0Z8), Z169_10987 (A0A091JAY5), Z169_03969 (A0A091JKA5), Z169_00660 (A0A091JKR0), Z169_05437 (A0A091JM55), Z169_11290 (A0A091JNU1), Z169_10816 (A0A091KA67), Z169_13469 (A0A091KC39)

Pathway: glycosylphosphatidylinositol-anchor biosynthesis (glycolipid biosynthesis) in Egretta garzetta.
